Organism: Desulfovibrio intestinalis. Proteins placed by automatic annotation (unreviewed entries).

Sub-pathway: L-valine from pyruvate
Step 1 of 4: acetolactate synthase (EC 2.2.1.6). Genes: HNQ38_002388 (A0A7W8C276), HNQ38_002560 (A0A7W8C2J7), HNQ38_002559 (A0A7W8C4W3), HNQ38_002387 (A0A7W8FGU0)
  2 pyruvate + H(+) = (2S)-2-acetolactate + CO2 [RHEA:25249]
Step 2 of 4: ketol-acid reductoisomerase (NADP(+)) (EC 1.1.1.86); ketol-acid reductoisomerase [NAD(P)(+)] (EC 1.1.1.383). Genes: ilvC (HNQ38_002561, A0A7W8C2N7)
  (2R)-2,3-dihydroxy-3-methylbutanoate + NADP(+) = (2S)-2-acetolactate + NADPH + H(+) [RHEA:22068]
  (2R,3R)-2,3-dihydroxy-3-methylpentanoate + NADP(+) = (S)-2-ethyl-2-hydroxy-3-oxobutanoate + NADPH + H(+) [RHEA:13493]
Step 3 of 4: dihydroxy-acid dehydratase (EC 4.2.1.9). Genes: ilvD (HNQ38_001530, A0A7W8FF20)
  (2R,3R)-2,3-dihydroxy-3-methylpentanoate = (S)-3-methyl-2-oxopentanoate + H2O [RHEA:27694]
  (2R)-2,3-dihydroxy-3-methylbutanoate = 3-methyl-2-oxobutanoate + H2O [RHEA:24809]
Step 4 of 4: branched-chain-amino-acid transaminase (EC 2.6.1.42). Genes: ilvE (HNQ38_001562, A0A7W8FG74)
  L-isoleucine + 2-oxoglutarate = (S)-3-methyl-2-oxopentanoate + L-glutamate [RHEA:24801]
  L-valine + 2-oxoglutarate = 3-methyl-2-oxobutanoate + L-glutamate [RHEA:24813]
  L-leucine + 2-oxoglutarate = 4-methyl-2-oxopentanoate + L-glutamate [RHEA:18321]

Pathway: L-valine biosynthesis (amino-acid biosynthesis) in Desulfovibrio intestinalis.
